One subsystem of AGORA2 Paracoccus yeei ATCC BAA 599, a genome-scale metabolic model of Paracoccus yeei ATCC BAA 599, version 2.01: 12 reactions and 15 genes.
Reactions are grouped by the subsystem they have in other AGORA2 strains.

1. 4-Hydroxybutanoate:NAD+ oxidoreductase, EC 1.1.1.61
   4-Hydroxybutanoate + Nicotinamide adenine dinucleotide <-> proton + Nicotinamide adenine dinucleotide - reduced + Succinic semialdehyde  (cytoplasm)
   Genes: g.242186.CDS.2695

2. Acetyl-CoA:acetoacetyl-CoA transferase, reversible, EC 2.8.3.8
   Acetoacetyl-CoA + Acetate <-> Acetoacetate + Acetyl-CoA  (cytoplasm)
   Genes: g.242186.CDS.31 and unknown gene

3. (R)-3-Hydroxybutanoate:NAD+ oxidoreductase, EC 1.1.1.30
   (R)-3-hydroxybutyrate + Nicotinamide adenine dinucleotide <-> Acetoacetate + proton + Nicotinamide adenine dinucleotide - reduced  (cytoplasm)
   Genes: g.242186.CDS.679 or g.242186.CDS.2942

4. Acetyl-CoA:butyrate-CoA transferase, reversible, EC 2.8.3.8
   Acetate + Butanoyl-CoA <-> Acetyl-CoA + Butyrate  (cytoplasm)
   Genes: g.242186.CDS.31 and unknown gene

5. acyl-CoA dehydrogenase (hexanoyl-CoA), EC 1.3.8.1
   proton + trans-Hex-2-enoyl-CoA + Nicotinamide adenine dinucleotide - reduced <-> Hexanoyl-CoA (n-C6:0CoA) + Nicotinamide adenine dinucleotide  (cytoplasm)
   Genes: g.242186.CDS.3291

6. glutaryl-CoA dehydrogenase, EC 1.3.8.6
   Flavin adenine dinucleotide oxidized + glutaryl-CoA(5-) + proton -> crotonoyl-CoA(4-) + Carbon dioxide + Flavin adenine dinucleotide reduced  (cytoplasm)
   Genes: g.242186.CDS.2748

7. acyl-CoA dehydrogenase (butanoyl-CoA), EC 1.3.8.1
   crotonoyl-CoA(4-) + proton + Nicotinamide adenine dinucleotide - reduced <-> Butanoyl-CoA + Nicotinamide adenine dinucleotide  (cytoplasm)
   Genes: g.242186.CDS.3291 or g.242186.CDS.1623 or g.242186.CDS.3577

8. acyl-CoA dehydrogenase (butanoyl-CoA)
   Butanoyl-CoA + Flavin adenine dinucleotide oxidized -> crotonoyl-CoA(4-) + Flavin adenine dinucleotide reduced  (cytoplasm)
   Genes: g.242186.CDS.1631

9. Hydroxymethylglutaryl-CoA lyase, EC 4.1.3.4
   Hydroxymethylglutaryl-CoA -> Acetoacetate + Acetyl-CoA  (cytoplasm)
   Genes: g.242186.CDS.1884

10. malate decarboxylating oxidoreductase (decarboxylating), EC 1.1.1.83
   D-Malate + Nicotinamide adenine dinucleotide -> Carbon dioxide + Nicotinamide adenine dinucleotide - reduced + Pyruvate  (cytoplasm)
   Genes: g.242186.CDS.3329 and g.242186.CDS.3329

11. acetoacetyl-CoA reductase reversible
   Acetoacetyl-CoA + proton + Nicotinamide adenine dinucleotide phosphate - reduced -> (S)-3-hydroxybutanoyl-CoA(4-) + Nicotinamide adenine dinucleotide phosphate  (cytoplasm)
   Genes: g.242186.CDS.2213 or g.242186.CDS.529 or g.242186.CDS.529 or g.242186.CDS.2213

12. (S)-3-Hydroxybutanoyl-coa[c] 3-epimerase, EC 5.1.2.3
   (S)-3-hydroxybutanoyl-CoA(4-) <-> (R)-3-hydroxybutanoyl-CoA(4-)  (cytoplasm)
   Genes: g.242186.CDS.3673 or g.242186.CDS.418 or g.242186.CDS.3673 or g.242186.CDS.418

Genes: g.242186.CDS.3673, g.242186.CDS.418, g.242186.CDS.2695, g.242186.CDS.31, g.242186.CDS.3291, g.242186.CDS.1623, g.242186.CDS.3577, g.242186.CDS.1631, g.242186.CDS.679, g.242186.CDS.2942, g.242186.CDS.2748, g.242186.CDS.1884, g.242186.CDS.3329, g.242186.CDS.2213, g.242186.CDS.529

Subsystem: Butanoate metabolism